Organism: Actinobacillus lignieresii. Proteins placed by automatic annotation (unreviewed entries).

Other members. Genes: lspA (NCTC4191_01678, A0A380U153)

Pathway: lipoprotein biosynthesis (signal peptide cleavage) (protein modification) in Actinobacillus lignieresii.
